Organism: Rhodobacter viridis. Proteins placed by automatic annotation (unreviewed entries).

Sub-pathway: UDP from UMP (UMPK route)
Step 1 of 1: UMP kinase (EC 2.7.4.22). Genes: pyrH (C8J30_101282, A0A318U339)
  UMP + ATP = UDP + ADP [RHEA:24400]

Sub-pathway: CTP from UDP
Step 2 of 2: CTP synthase (glutamine hydrolyzing) (EC 6.3.4.2). Genes: pyrG (C8J30_104129, A0A318TZX5)
  UTP + L-glutamine + ATP + H2O = CTP + L-glutamate + ADP + phosphate + 2 H(+) [RHEA:26426]
  L-glutamine + H2O = L-glutamate + NH4(+) [RHEA:15889]
  UTP + NH4(+) + ATP = CTP + ADP + phosphate + 2 H(+) [RHEA:16597]

Pathway: CTP biosynthesis via de novo pathway (pyrimidine metabolism) in Rhodobacter viridis.
